MapMan bin: Cytoskeleton organisation > actin and tubulin folding > post-CCT Tubulin folding pathway
Species: Zea mays
Database: MapMan bin assignment (PLAZA 5.0)
Identifier: 20.3.3
Parent bin: Cytoskeleton organisation > actin and tubulin folding
Child terms with annotated genes: Cytoskeleton organisation > actin and tubulin folding > post-CCT Tubulin folding pathway > TFC tubulin folding cofactors (5); Cytoskeleton organisation > actin and tubulin folding > post-CCT Tubulin folding pathway > tubulin folding cofactor (ARL2) (1)

Cytoskeleton organisation > actin and tubulin folding > post-CCT Tubulin folding pathway > TFC tubulin folding cofactors (5):
- LOC100273796 (Tubulin-folding cofactor D)
- LOC100281977 (uncharacterized LOC100281977)
- LOC103627298 (tubulin-folding cofactor C)
- LOC100193227 (uncharacterized LOC100193227)
- LOC100273974 (Tubulin-specific chaperone E)

Cytoskeleton organisation > actin and tubulin folding > post-CCT Tubulin folding pathway > tubulin folding cofactor (ARL2) (1):
- LOC100282799 (ADP-ribosylation factor)
